Pathway: Cysteine and methionine metabolism - Candidatus Kinetoplastidibacterium blastocrithidiae (ex Strigomonas culicis)
KEGG pathway kbl00270
Organism: Candidatus Kinetoplastidibacterium blastocrithidiae (ex Strigomonas culicis) (Prokaryotes > Bacteria > Betaproteobacteria > Kinetoplastidibacterium)
The steps and any description are KEGG's general ones. This genome's genes are matched to them by orthology.
Class: Metabolism > Amino acid metabolism

Cysteine and methionine are sulfur-containing amino acids. Cysteine is synthesized from serine through different pathways in different organism groups. In bacteria and plants, cysteine is converted from serine (via acetylserine) by transfer of hydrogen sulfide. In animals, methionine-derived homocysteine is used as sulfur source and its condensation product with serine (cystathionine) is converted to cysteine. Cysteine is metabolized to pyruvate in multiple routes. Methionine is an essential amino acid, which animals cannot synthesize. In bacteria and plants, methionine is synthesized from aspartate. S-Adenosylmethionine (SAM), synthesized from methionine and ATP, is a methyl group donor in many important transfer reactions including DNA methylation for regulation of gene expression. SAM may also be used to regenerate methionine in the methionine salvage pathway.

## Reactions
L-Methionine => S-Adenosyl-L-methionine. Orthophosphate + Diphosphate + S-Adenosyl-L-methionine <=> ATP + L-Methionine + H2O (R00177, EC 2.5.1.6). Catalysed by S-adenosylmethionine synthetase: metK (CKBE_00096).
4-Methylthio-2-oxobutanoic acid => L-Methionine. 4-Methylthio-2-oxobutanoic acid + L-Glutamate <=> L-Methionine + 2-Oxoglutarate (R07396, EC 2.6.1.57). Catalysed by aromatic-amino-acid transaminase: tyrB (CKBE_00371).
L-Aspartate => 4-Phospho-L-aspartate. ATP + L-Aspartate <=> ADP + 4-Phospho-L-aspartate (R00480, EC 2.7.2.4). Catalysed by aspartate kinase: CKBE_00324.
4-Phospho-L-aspartate => L-Aspartate 4-semialdehyde. L-Aspartate 4-semialdehyde + Orthophosphate + NADP+ <=> 4-Phospho-L-aspartate + NADPH + H+ (R02291, EC 1.2.1.11). Catalysed by aspartate-semialdehyde dehydrogenase: CKBE_00348.
L-Aspartate 4-semialdehyde <=> L-Homoserine. L-Homoserine + NAD+ <=> L-Aspartate 4-semialdehyde + NADH + H+ (R01773, EC 1.1.1.3). Catalysed by homoserine dehydrogenase: CKBE_00484.
L-Aspartate 4-semialdehyde <=> L-Homoserine. L-Homoserine + NADP+ <=> L-Aspartate 4-semialdehyde + NADPH + H+ (R01775, EC 1.1.1.3). Catalysed by homoserine dehydrogenase: CKBE_00484.
(S)-2-Aminobutanoate => gamma-L-Glutamyl-L-2-aminobutyrate. ATP + L-Glutamate + (S)-2-Aminobutanoate <=> ADP + Orthophosphate + gamma-L-Glutamyl-L-2-aminobutyrate (R10993, EC 6.3.2.2). Catalysed by glutamate---cysteine ligase: gshA (CKBE_00226).
Mercaptopyruvate => 3-Mercaptolactate. 3-Mercaptolactate + NAD+ <=> Mercaptopyruvate + NADH + H+ (R03104, EC 1.1.1.27). Catalysed by L-lactate dehydrogenase: CKBE_00078.
O-Phospho-L-serine <=> 3-Phosphonooxypyruvate. O-Phospho-L-serine + 2-Oxoglutarate <=> 3-Phosphonooxypyruvate + L-Glutamate (R04173, EC 2.6.1.52). Catalysed by phosphoserine aminotransferase: serC (CKBE_00546).
